2021364.4 (emmamglass/bacterialvaginosis_interactions): Reactions with no subsystem
Organism: Bifidobacteriaceae bacterium N170
86 reactions and 40 genes.
Gene identifiers with a prefix, such as azt:TSH58p_03810, appear to be sequence matches in KEGG and can belong to other species.

1. ATP:adenylylsulfate 3'-phosphotransferase (rxn03372_c), EC 2.7.1.25
   Adenylylselenate + ATP <=> 3'-Phosphoadenylylselenate + ADP + H+  (cytosol)
   Genes: azt:TSH58p_03810 or gak:X907_0578 or rpe:RPE_1761 or rpd:RPD_1153 or abq:ABAZ39_06030 or pmob:HG718_01310

2. Atp:L-Selenomethione S-Adenosyltransferase (rxn03264_c), EC 2.5.1.6
   Selenomethionine + H2O + ATP <=> Se-Adenosylselenomethionine + Phosphate + PPi + H+  (cytosol)
   Genes: gvh:HMPREF9231_0802

3. Monocarboxylic acid amide amidohydrolase (rxn06522_c), EC 3.5.1.4
   Monocarboxylic acid amide + H2O <=> Carboxylic acid + NH3  (cytosol)
   Genes: lagg:B0E33_10030 or vei:Veis_0353

4. Pled (rxn26310_c), EC 2.7.7.65
   2 GTP <=> cdiGMP + 2 PPi + 2 H+  (cytosol)
   Genes: cap:CLDAP_13880 or dto:TOL2_C38020 or mbu:Mbur_1899 or pcay:FRD00_28285 or bmx:BMS_2753

5. tRNA-guanine:queuine tRNA-ribosyltransferase (rxn06485_c), EC 2.4.2.29
   Base Q + tRNA guanine <=> tRNA queuine + Guanine  (cytosol)
   Genes: gvh:HMPREF9231_0066

6. N-Acetylmuramoyl-Ala amidohydrolase (rxn02875_c), EC 3.5.1.28
   N-Acetylmuramoyl-Ala + H2O <=> N-Acetyl-D-muramoate + L-Alanine  (cytosol)
   Genes: cth:Cthe_0605 or aft:BBF96_05200 or lbh:Lbuc_2119 or aur:HMPREF9243_1865

7. aminopeptidase (ala-leu) (rxn30240_c)
   L-ala-L-leu + H2O <=> L-Alanine + L-Leucine  (cytosol)

8. aminopeptidase (met-ala) (rxn30247_c)
   L-met-L-ala + H2O <=> L-Alanine + L-Methionine  (cytosol)

9. aminopeptidase (ala-his) (rxn30239_c)
   L-ala-L-his + H2O <=> L-Histidine + L-Alanine  (cytosol)

10. aminopeptidase (ala-gln) (rxn30241_c)
   L-ala-L-gln + H2O <=> L-Alanine + L-Glutamine  (cytosol)

11. Protein biosynthesis (protein_rxn)
   0.5 L-Alanine + 0.25 L-Arginine + 0.5 L-Asparagine + 0.5 L-Aspartate + 0.05 L-Cysteine + 0.25 L-Glutamine + 0.5 L-Glutamate + 0.5 Glycine + 0.05 L-Histidine + 0.5 L-Isoleucine + 0.5 L-Leucine + 0.5 L-Lysine + 0.25 L-Methionine + 0.5 L-Phenylalanine + 0.25 L-Proline + 0.5 L-Serine + 0.5 L-Threonine + 0.05 L-Tryptophan + 0.25 L-Tyrosine + 0.5 L-Valine + H2O + 20 ATP => Protein biosynthesis + 20 ADP + 20 Phosphate  (cytosol)

12. Biomass Reaction (biomass_GmPos)
   0.4 Protein biosynthesis + 0.15 RNA transcription + 0.05 DNA replication + 0.05 Lipid + 0.2 Cell Wall polymer + 0.2 Cofactor Pool + 20 H2O + 20 ATP => Biomass + 20 ADP + 20 Phosphate  (cytosol)

13. CTP:tRNA cytidylyltransferase (rxn16221_c), EC 2.7.7.72
   tRNA with a 3' cytidine + CTP <=> tRNA with a 3' CC + PPi + H+  (cytosol)
   Genes: pwo:UX70_C0001G1001

14. ATP:tRNA adenylyltransferase (rxn16223_c), EC 2.7.7.72
   tRNA with a 3' CC + ATP <=> tRNA with a 3' CCA end + PPi + H+  (cytosol)
   Genes: pwo:UX70_C0001G1001

15. R05617_c (rxn31476_c)
   14 Farnesylfarnesylgeraniol + 37 1-4-Dihydroxy-2-naphthoate <=> 27 CO2 + 14 PPi + 135 H+ + 47 2dmmq7  (cytosol)
   Genes: gvh:HMPREF9231_0993

16. Os03g0599800 protein (rxn21936_c), EC 5.4.99.30
   UDP-L-arabinofuranose <=> UDP-L-arabinose  (cytosol)
   Genes: lacy:A4V08_23345 or gvg:HMPREF0421_20414

17. ATP:N-acetyl-D-glucosamine 1-phosphotransferase (rxn15882_c), EC 2.7.1.162
   N-Acetyl-beta-D-glucosamine + ATP <=> 2-acetamido-2-deoxy-1-O-phosphonato-alpha-D-glucopyranose + ADP + H+  (cytosol)
   Genes: mro:MROS_1678

18. (S)-2-Acetolactate pyruvate-lyase (carboxylating) (rxn34626_c), EC 2.2.1.6
   2-Hydroxyethyl-ThPP + Pyruvate <=> (2S)-2-hydroxy-2-methyl-3-oxobutanoate + TPP  (cytosol)
   Genes: gvh:HMPREF9231_0674

19. (S)-2-Aceto-2-hydroxybutanoate pyruvate-lyase (carboxylating) (rxn31792_c), EC 2.2.1.6
   2-Oxobutyrate + 2-Hydroxyethyl-ThPP <=> 2-Aceto-2-hydroxybutanoate + TPP  (cytosol)
   Genes: gvh:HMPREF9231_0674

20. 2-Acetolactate pyruvate-lyase (carboxylating) (rxn33391_c), EC 2.2.1.6
   Pyruvate + 2-Hydroxyethyl-ThPP <=> TPP + ALCTT  (cytosol)
   Genes: gvh:HMPREF9231_0674

21. dTDPglucose 4-epimerase (rxn32605_c), EC 5.1.3.2
   dTDPglucose <=> dTDP-galactose  (cytosol)
   Genes: gva:HMPREF0424_1119 or con:TQ29_09885

22. Cyanoglycoside glucohydrolase (rxn32425_c), EC 3.2.1.21
   Cyanoglycoside + H2O <=> Cyanohydrin + D-Glucose  (cytosol)
   Genes: now:GBF35_11770

23. B-Galactosidase (rxn29965_c), EC 3.2.1.108, 3.2.1.23
   Galactose + D-Glucose => LACT + H2O  (cytosol)
   Genes: lrs:PX52LOC_03356

24. Alpha-Amylase, Amy3, Putative / 1,4-Alpha-D-Glucan Glucanohydrolase, Putative (rxn31228_c), EC 3.2.1.1
   Starch <=> Dextrin  (cytosol)
   Genes: gvg:HMPREF0421_20243 or gvg:HMPREF0421_20579

25. biotin carboxylase (rxn34708_c), EC 6.3.4.14
   ATP + H2CO3 + Holo-[carboxylase] <=> Carboxybiotin-carboxyl-carrier protein + ADP + Phosphate + H+  (cytosol)
   Genes: gvg:HMPREF0421_21230

26. Fructokinase (rxn33497_c), EC 2.7.1.1, 2.7.1.4
   ATP + D-Fructose <=> ADP + H+ + D-fructose-6-phosphate  (cytosol)
   Genes: gvh:HMPREF9231_0350

27. Se-Adenosylselenohomocysteine hydrolase (rxn03378_c), EC 3.3.1.1
   Se-Adenosylselenohomocysteine + H2O <=> Selenohomocysteine + Adenosine  (cytosol)
   Genes: gvg:HMPREF0421_20382

28. Glucose 6-Phosphate Dehydrogenase (G6P-A) (rxn35355_c), EC 1.1.1.49
   NADP + 6-O-phosphonato-alpha-D-glucopyranose <=> NADPH + H+ + 6-phospho-D-glucono-1-5-lactone  (cytosol)
   Genes: gvg:HMPREF0421_21326

29. Hydrogen Sulfide Nadp Oxidoreductase (rxn31408_c)
   3 H2O + NADP + H2S <=> NADPH + 5 H+ + Sulfite  (cytosol)

30. O3-Acetyl-L-serine acetate-lyase (adding hydrogen sulfide) (rxn33241_c), EC 2.5.1.47, 2.5.1.49
   H2S2O3 + O-Acetyl-L-serine + trdrd <=> Sulfite + L-Cysteine + Acetate + H+ + trdox  (cytosol)
   Genes: pfla:Pflav_073950 or gvg:HMPREF0421_21031

31. Citrate Oxaloacetate-Lyase (Forming Acetate From The Pro-S Carboxymethyl Group Of Citrate) (rxn00265_c), EC 4.1.3.6
   Citrate <=> Acetate + Oxaloacetate  (cytosol)

32. biotin synthase (ala-L producing) (rxn10089_c)
   Dethiobiotin + L-Cysteine => L-Alanine + 2 H+ + BIOT  (cytosol)

33. Cofactor Pool (cofactor_rxn)
   0.005 ABEE + 0.005 Mn2+ + 0.005 Na+ + 0.005 K+ + 0.005 BIOT + 0.005 PAN + 0.005 Pyridoxol + 0.005 Folate + 0.005 Nicotinamide + 0.005 Riboflavin + 0.005 Thiamin + 0.005 Co2+ + 0.005 Mg + 0.005 Ca2+ + 0.005 Fe2+ + 0.005 Cl- + 0.005 Acetyl-CoA + 0.0005 CoA + 0.0005 FAD + 0.005 NAD + 0.005 NADH + 0.005 NADP + 0.005 NADPH + 0.005 ATP + 0.005 ADP + 0.5 Phosphate + 0.005 PPi + 0.005 GTP + 0.005 GDP => Cofactor Pool  (cytosol)

34. Acetyl-Phosphate Ammonia:Thioredoxin Disulfide Oxidoreductase(Glycine-Forming) (rxn11676_c), EC 1.21.4.2
   H2O + NH3 + Acetylphosphate + trdox <=> Phosphate + Glycine + H+ + trdrd  (cytosol)

35. diacylglycerol kinase (n-C16:0) (rxn34879_c), EC 2.7.1.107
   1,2-Diacyl-sn-glycerol dihexadecanoyl + ATP <=> 1,2-dihexadecanoyl-sn-glycerol 3-phosphate + ADP  (cytosol)

36. palmitoyl-1-acylglycerol-3-phosphate O-acyltransferase (rxn10211_c), EC 2.3.1.51
   Palmitoyl-CoA + 1-hexadecanoyl-sn-glycerol 3-phosphate <=> CoA + 1,2-dihexadecanoyl-sn-glycerol 3-phosphate  (cytosol)

37. CDP-Diacylglycerol pyrophostatase (n-C16:0) (rxn08202_c), EC 3.6.1.26
   CDP-1,2-dihexadecanoylglycerol + H2O <=> CMP + H+ + 1,2-dihexadecanoyl-sn-glycerol 3-phosphate  (cytosol)

38. NAD kinase (dGTP) (rxn10058_c), EC 2.7.1.23
   NAD + dGTP <=> NADP + H+ + dGDP  (cytosol)

39. L-Aspartate:ammonia ligase (ADP-forming) (rxn00339_c), EC 6.3.1.4
   ATP + NH3 + L-Aspartate => L-Asparagine + ADP + Phosphate + H+  (cytosol)

40. Phosphatidylglycerol synthase (n-C14:0) (rxn09109_c), EC 2.7.8.5
   CDP-1,2-ditetradecanoylglycerol + Glycerol-3-phosphate <=> CMP + Phosphatidylglycerophosphate ditetradecanoyl  (cytosol)

41. Lipid composition (lipid_rxn)
   0.005 Phosphatidylglycerophosphate ditetradecanoyl + 0.005 Phosphatidylglycerophosphate dihexadecanoyl + 0.005 Diglucosyl-1,2 dipalmitoylglycerol + 0.005 Diglucosyl-1,2 dimyristoylglycerol + 0.005 Monoglucosyl-1,2 dipalmitoylglycerol + 0.005 Monoglucosyl-1,2 dimyristoylglycerol + 0.005 Phosphatidylglycerol dioctadecanoyl => Lipid  (cytosol)

42. diacylglycerol kinase (n-C14:0) (rxn08295_c), EC 2.7.1.107
   1,2-Diacyl-sn-glycerol ditetradecanoyl + ATP <=> 1,2-ditetradecanoyl-sn-glycerol 3-phosphate + ADP  (cytosol)

43. 1-tetradecanoyl-sn-glycerol 3-phosphate O-acyltransferase (n-C14:0) (rxn08084_c), EC 2.3.1.51
   1-tetradecanoyl-sn-glycerol 3-phosphate + H+ + Myristoyl-ACP <=> 1,2-ditetradecanoyl-sn-glycerol 3-phosphate + ACP  (cytosol)

44. glycerol-3-phosphate acyltransferase (C14:0) (rxn08547_c), EC 2.3.1.15
   Glycerol-3-phosphate + Myristoyl-ACP <=> ACP + 1-tetradecanoyl-sn-glycerol 3-phosphate  (cytosol)

45. CDP-Diacylglycerol pyrophostatase (n-C14:0) (rxn08200_c), EC 3.6.1.26
   CDP-1,2-ditetradecanoylglycerol + H2O <=> CMP + H+ + 1,2-ditetradecanoyl-sn-glycerol 3-phosphate  (cytosol)

46. Pyruvate Oxidase (2) (rxn10878_c)
   H2O + 1.5 O2 + Phosphate + Pyruvate + H+ <=> CO2 + 2 H2O2 + Acetylphosphate  (cytosol)

47. Glycerol-3-Phosphate: Acyl-Coa Acyltransferase (16:0) (rxn10202_c), EC 2.3.1.15
   H+ + Glycerol-3-phosphate + Palmitoyl-CoA <=> 1-hexadecanoyl-sn-glycerol 3-phosphate + CoA  (cytosol)

48. Decaprenyl diphosphate synthase (rxn39069_c)
   7 Isopentenyldiphosphate + Farnesyldiphosphate <=> (E,E,E,E,E,E,E,Z,Z) Decaprenyl diphosphate + 7 PPi + 7 H+  (cytosol)

49. undecaprenyl-diphosphate synthase (rxn30323_c)
   (E,E,E,E,E,E,E,Z,Z) Decaprenyl diphosphate + Isopentenyldiphosphate <=> PPi + H+ + Bactoprenyl diphosphate  (cytosol)

50. protoporphyrinogen oxidase anaerobic (rxn13893_c)
   ProtoporphyrinogenIX <=> 6 H+ + Protoporphyrin  (cytosol)

51. Protoporphyrinogen oxidase (rxn28460_c), EC 1.3.3.4
   3 O2 + 6 H+ + ProtoporphyrinogenIX <=> 6 H2O + Protoporphyrin  (cytosol)

52. palmitoyl-UDP-glucosyltransferase (monoglucosyl) (rxn10280_c)
   UDP-glucose + 1,2-Diacyl-sn-glycerol dihexadecanoyl <=> UDP + Monoglucosyl-1,2 dipalmitoylglycerol  (cytosol)

53. palmitoyl-UDP-glucosyltransferase (diglucosyl) (rxn10271_c)
   UDP-glucose + Monoglucosyl-1,2 dipalmitoylglycerol <=> UDP + Diglucosyl-1,2 dipalmitoylglycerol  (cytosol)

54. Phosphatidylglycerol synthase (n-C16:0) (rxn09111_c), EC 2.7.8.5
   CDP-1,2-dihexadecanoylglycerol + Glycerol-3-phosphate <=> CMP + Phosphatidylglycerophosphate dihexadecanoyl  (cytosol)

55. Teichoic acid biosynthesis (teichoicacid_rxn)
   CDPglycerol + N-Acetyl-beta-D-mannosaminyl-1,4-N-acetyl-D- glucosaminyldiphosphoundecaprenol => Teichoic acid + CMP  (cytosol)

56. Gram positive cell wall biosynthesis (GmPos_cellwall)
   0.05 Teichoic acid + 1.5 generic peptidoglycan (mass) => Cell Wall polymer  (cytosol)

57. UTP:Sedoheptulose 7-phosphate 1-phosphotransferase (rxn01347_c), EC 2.7.1.11
   UTP + Sedoheptulose7-phosphate <=> UDP + H+ + Sedoheptulose 1,7-bisphosphate  (cytosol)

58. CTP:Sedoheptulose 7-phosphate 1-phosphotransferase (rxn01346_c), EC 2.7.1.11
   CTP + Sedoheptulose7-phosphate <=> H+ + CDP + Sedoheptulose 1,7-bisphosphate  (cytosol)

59. Peptidoglycan synthesis (peptidoglycan_rxn)
   Undecaprenyl-diphospho-N-acetylmuramoyl-(N-acetylglucosamine)-L-alanyl-gamma-D-glutamyl-L-lysyl-D-alanyl-D-alanine + Undecaprenyl-diphospho-N-acetylmuramoyl--N-acetylglucosamine-L-ala-D-glu-meso-2-6-diaminopimeloyl-D-ala-D-ala + 4 ATP + H2O => generic peptidoglycan (mass) + Bactoprenyl diphosphate + 0.5 D-Alanine + 4 ADP + 4 Phosphate  (cytosol)

60. UDP-N-acetylmuramoyl-L-alanyl-D-gamma-glutamyl-meso-2,6-diaminopimelate-D-alanine L,D-carboxypeptidase (rxn09359_c)
   UDP-N-acetylmuramoyl-L-alanyl-D-gamma-glutamyl-meso-2,6-diaminopimelate-D-alanine + H2O <=> D-Alanine + UDP-N-acetylmuramoyl-L-alanyl-D-gamma-glutamyl-meso-2-6-diaminopimelate  (cytosol)

61. Fatty acid oxidation (double bond on odd num. carbon), peroxisomal (rxn09471_c)
   Tetradecenoyl-CoA + 6 H2O + 6 NAD + 5 O2 + 6 CoA <=> 6 NADH + 7 Acetyl-CoA + 5 H2O2 + 7 H+  (cytosol)

62. fatty acid oxidation (tetradecansoyl-CoA), peroxisomal (rxn09463_c)
   Lignoceroyl-CoA + 3 H2O + 3 NAD + 3 O2 + 3 CoA <=> 3 NADH + 3 Acetyl-CoA + 3 H2O2 + 3 H+ + strcoa  (cytosol)

63. stearoyl-1-acylglycerol-3-phosphate O-acyltransferase (rxn10213_c), EC 2.3.1.51
   strcoa + 1-octadecanoyl-sn-glycerol 3-phosphate + H+ <=> 1,2-dioctadecanoyl-sn-glycerol 3-phosphate + CoA  (cytosol)

64. cardiolipin hydrolase (periplasm, n-C18:0) (rxn08224_c)
   cardiolipin tetraoctadecanoyl + H2O <=> Phosphatidylglycerol dioctadecanoyl + 1,2-dioctadecanoyl-sn-glycerol 3-phosphate  (cytosol)

65. cardiolipin synthase (periplasmic, n-C18:0) (rxn08231_c)
   2 Phosphatidylglycerol dioctadecanoyl <=> Glycerol + cardiolipin tetraoctadecanoyl  (cytosol)

66. Hydrogen selenide:NADP+ oxidoreductase (rxn06418_c), EC 1.8.1.2
   3 H2O + 3 NADPH + Selenide <=> 3 NADP + 10 H+ + Selenite  (cytosol)

67. Hydrogen-sulfide:ferredoxin oxidoreductase (rxn11987_c), EC 1.8.7.1
   3 H2O + Selenide + 6 Oxidizedferredoxin <=> 7 H+ + Selenite + 6 Reducedferredoxin  (cytosol)

68. (E)-Octaprenyl-Diphosphate:Isopentenyl-Diphosphate Octaprenyltranstransferase (rxn05028_c), EC 2.5.1.-, 2.5.1.84, 2.5.1.85
   Isopentenyldiphosphate + Farnesylfarnesylgeraniol => Solanesyl diphosphate + PPi + H+  (cytosol)

69. OPPSYN-RXN (rxn38904_c), EC 2.5.1.-
   Isopentenyldiphosphate + Solanesyl diphosphate => PPi + H+ + (2E,6E,10E,14E,18E,22E,26E,30E,34E)-3,7,11,15,19,23,27,31,35,39-decamethyltetraconta-2,6,10,14,18,22,26,30,34,38-decaen-1-yl diphosphate  (cytosol)

70. undecaprenyl-diphosphate synthase (rxn30322_c)
   (2E,6E,10E,14E,18E,22E,26E,30E,34E)-3,7,11,15,19,23,27,31,35,39-decamethyltetraconta-2,6,10,14,18,22,26,30,34,38-decaen-1-yl diphosphate + Isopentenyldiphosphate => PPi + H+ + Bactoprenyl diphosphate  (cytosol)

71. fatty-acid--CoA ligase (n-C24:0), peroxisomal (rxn09446_c)
   ATP + CoA + tetracosanoate => Lignoceroyl-CoA + PPi + AMP + H+  (cytosol)

72. Ornithine Aminotransferase (rxn30091_c)
   2,5-Diaminopentanoate + 2-Oxoglutarate <=> L-Glutamate + L-Glutamate5-semialdehyde  (cytosol)

73. ornithine carbamoyltransferase (rxn30043_c), EC 2.1.3.3
   Carbamoylphosphate + 2,5-Diaminopentanoate => Phosphate + H+ + Citrulline  (cytosol)

74. AcylCarrierProteinSynthase (rxn21132_c)
   H2O + CoA => Adenosine 3-5-bisphosphate + 2 H+ + Phosphopantetheine  (cytosol)

75. 3'(2'),5'-BISPHOSPHATE-NUCLEOTIDASE-RXN (rxn32810_c), EC 3.1.3.7
   Adenosine 3-5-bisphosphate + H2O => Phosphate + AMP  (cytosol)
   Genes: gvg:HMPREF0421_20492 or kst:KSMBR1_2007 or dal:Dalk_2742

76. UDP-N-acetylmuramate:L-alanyl-gamma-D-glutamyl-meso-diaminopimelate-D-alanine ligase (rxn09360_c)
   ATP + UDP-MurNAc + L-alanine-D-glutamate-meso-2,6-diaminoheptanedioate-D-alanine <=> ADP + Phosphate + H+ + UDP-N-acetylmuramoyl-L-alanyl-D-gamma-glutamyl-meso-2,6-diaminopimelate-D-alanine  (cytosol)

77. RNA transcription (rna_rxn)
   0.5 CTP + 0.5 UTP + 2 ATP + 0.5 GTP + H2O => RNA transcription + 2 ADP + 2 Phosphate + PPi  (cytosol)

78. Nicotinate Nucleotide Pyrophosphate Phosphoribosyltransferase Carboxylating (rxn31437_c)
   H+ + 5 PRPP + 3 Quinolinate => 6 PPi + 13 CO + 3 Nicotinate ribonucleotide  (cytosol)

79. 5',5'''-P-1,P-4-tetraphosphate phosphorylase (rxn12854_c)
   ADP + GTP + H+ <=> H2O + Phosphate + AppppA  (cytosol)

80. myristoyl-UDP-glucosyltransferase (monoglucosyl) (rxn10281_c)
   UDP-glucose + 1,2-Diacyl-sn-glycerol ditetradecanoyl <=> UDP + Monoglucosyl-1,2 dimyristoylglycerol  (cytosol)

81. myristoyl-UDP-glucosyltransferase (diglucosyl) (rxn10272_c)
   UDP-glucose + Monoglucosyl-1,2 dimyristoylglycerol <=> UDP + Diglucosyl-1,2 dimyristoylglycerol  (cytosol)

82. aminopeptidase (pro-gly) (rxn08133_c), EC 3.4.11.2
   L-Prolinylglycine + H2O => Glycine + 2 H+ + L-Proline  (cytosol)

83. DNA replication (dna_rxn)
   dATP + 0.5 dCTP + TTP + 0.5 dGTP + 4 ATP + H2O => DNA replication + 4 ADP + 4 Phosphate + PPi  (cytosol)

84. Sodium Pump (rxn18910_c), EC 3.6.3.9, 7.2.2.l
   H2O [extracellular] + ATP [cytosol] + 2 K+ [extracellular] + 3 Na+ [extracellular] <=> ADP [cytosol] + Phosphate [cytosol] + H+ [cytosol] + 2 K+ [cytosol] + 3 Na+ [cytosol]

85. rxn41785_c, EC 1.17.1.11
   NAD + 2 Formate + 2 Oxidized-ferredoxins <=> NADH + 2 CO2 + H+ + 2 Reduced-ferredoxins  (cytosol)

86. rxn41598_c, EC 1.18.6.2
   40 H2O + 40 ATP + N2 + 12 Reduced-ferredoxins <=> 40 ADP + 40 Phosphate + 2 NH3 + 26 H+ + 3 H2 + 12 Oxidized-ferredoxins  (cytosol)